Tetrahydrofolate biosynthesis in Brevibacterium yomogidense

Class: Cofactor biosynthesis. Proteins placed by automatic annotation (unreviewed entries).

Sub-pathway: 2-amino-4-hydroxy-6-hydroxymethyl-7,8-dihydropteridine diphosphate from 7,8-dihydroneopterin triphosphate
Step 4 of 4: 2-amino-4-hydroxy-6-hydroxymethyldihydropteridine diphosphokinase (EC 2.7.6.3); dihydroneopterin aldolase (EC 4.1.2.25). Genes: FM105_09125 (A0A1X6XHH0)
  6-hydroxymethyl-7,8-dihydropterin + ATP = (7,8-dihydropterin-6-yl)methyl diphosphate + AMP + H(+) [RHEA:11412]
  7,8-dihydroneopterin = 6-hydroxymethyl-7,8-dihydropterin + glycolaldehyde [RHEA:10540]

Sub-pathway: 7,8-dihydrofolate from 2-amino-4-hydroxy-6-hydroxymethyl-7,8-dihydropteridine diphosphate and 4-aminobenzoate
Step 1 of 2: dihydropteroate synthase (EC 2.5.1.15). Genes: FM105_09120 (A0A1X6XH30)
  (7,8-dihydropterin-6-yl)methyl diphosphate + 4-aminobenzoate = 7,8-dihydropteroate + diphosphate [RHEA:19949]
